TRNA-queuosine biosynthesis in Nicoletella semolina

Class: tRNA modification. Proteins placed by automatic annotation (unreviewed entries).

Member: preQ1 synthase (EC 1.7.1.13). Genes: queF (EV693_10317, A0A4R2NAF4)
  7-aminomethyl-7-carbaguanine + 2 NADP(+) = 7-cyano-7-carbaguanine + 2 NADPH + 3 H(+) [RHEA:13409]
Member: tRNA-guanosine(34) preQ1 transglycosylase (EC 2.4.2.29). Genes: tgt (EV693_10393, A0A4V2SK47)
  7-aminomethyl-7-carbaguanine + guanosine(34) in tRNA = 7-aminomethyl-7-carbaguanosine(34) in tRNA + guanine [RHEA:24104]
Member: S-adenosylmethionine:tRNA ribosyltransferase-isomerase (EC 2.4.99.17). Genes: queA (EV693_10730, A0A4R2N8G6)
  7-aminomethyl-7-carbaguanosine(34) in tRNA + S-adenosyl-L-methionine = epoxyqueuosine(34) in tRNA + adenine + L-methionine + 2 H(+) [RHEA:32155]
Member: epoxyqueuosine reductase (EC 1.17.99.6). Genes: queH (EV693_11231, A0A4R2N6C1)
  epoxyqueuosine(34) in tRNA + AH2 = queuosine(34) in tRNA + A + H2O [RHEA:32159]
